Cellular respiration > oxidative phosphorylation > cytochrome c oxidase complex > accessory assembly components > membrane insertase component COX18/Oxa1
Glycine max, MapMan bin assignment (MapMan store resource 533)

Identifier: 2.4.5.3.6
Parent bin: Cellular respiration > oxidative phosphorylation > cytochrome c oxidase complex > accessory assembly components

Genes assigned to this bin (3):
- LOC100787806 (mitochondrial inner membrane protein OXA1)
- LOC100792907 (mitochondrial inner membrane protein OXA1)
- LOC100817052 (mitochondrial inner membrane protein OXA1)
